Organism: Aspergillus homomorphus CBS 101889. Proteins placed by automatic annotation (unreviewed entries).

Member: tetrahydrofolate synthase (EC 6.3.2.17). Genes: BO97DRAFT_375148 (A0A395HNK9), BO97DRAFT_383763 (A0A395I7L5)
  (6S)-5,6,7,8-tetrahydrofolyl-(gamma-L-Glu)(n) + L-glutamate + ATP = (6S)-5,6,7,8-tetrahydrofolyl-(gamma-L-Glu)(n+1) + ADP + phosphate + H(+) [RHEA:10580]
Member: dihydrofolate synthase (EC 6.3.2.12). Genes: BO97DRAFT_361433 (A0A395IBM1)
  7,8-dihydropteroate + L-glutamate + ATP = 7,8-dihydrofolate + ADP + phosphate + H(+) [RHEA:23584]

Pathway: tetrahydrofolylpolyglutamate biosynthesis (cofactor biosynthesis) in Aspergillus homomorphus CBS 101889.
